# Protein homeostasis > proteolysis > serine-type peptidase activities > S49-class plastidial protease (SppA)

Organism: Spirodela polyrhiza
Source: MapMan bin assignment (MapMan store resource 545)

Genes assigned to this bin (1):
- spipo4g0031300

Identifier: 19.4.2.5
Parent bin: Protein homeostasis > proteolysis > serine-type peptidase activities
